Organism: Lolium perenne
Source: MapMan bin assignment (PLAZA 5.0)

Genes assigned to this bin (1):
- V3.Lp_chr3_0G18666

MapMan bin: DNA damage response > base excision repair (BER) > apurinic/apyrimidinic (AP) endonuclease activities > AP-endonuclease (ARP)
Identifier: 14.5.10.3
Parent bin: DNA damage response > base excision repair (BER) > apurinic/apyrimidinic (AP) endonuclease activities
